Pathway: Homologous recombination - Archaeoglobus sulfaticallidus
KEGG pathway ast03440
Organism: Archaeoglobus sulfaticallidus (Prokaryotes > Archaea > Methanobacteriota > Archaeoglobus)
Projected from a reference pathway through KEGG orthologs, so not all of it need apply to this organism.
Class: Genetic Information Processing > Replication and repair

## Genes
  Asulf_01230: Single-stranded DNA-specific exonuclease [K07462; EC 3.1.-.-]
  Asulf_00393: hypothetical protein [K07462; EC 3.1.-.-]
  Asulf_00131: Single-stranded DNA-specific exonuclease [K07462; EC 3.1.-.-]
  Asulf_01876: exonuclease, DNA polymerase III, epsilon subunit family [K02342; EC 2.7.7.7]
  Asulf_00609: exonuclease, DNA polymerase III, epsilon subunit family [K02342; EC 2.7.7.7]
